# Protein homeostasis > ubiquitin-proteasome system > 26S proteasome > 20S core particle > alpha-type components > component alpha type-4

Organism: Micromonas commoda
Source: MapMan bin assignment (PLAZA 5.0)

Genes assigned to this bin (1):
- MCO01G492

Identifier: 19.2.5.1.1.4
Parent bin: Protein homeostasis > ubiquitin-proteasome system > 26S proteasome > 20S core particle > alpha-type components
